MapMan bin: Cell cycle organisation > mitosis and meiosis > meiotic recombination > meiotic crossover > class II interference-insensitive crossover pathway > Holliday junction resolvase (SEND1)
Species: Secale cereale
Database: MapMan bin assignment (PLAZA 5.0)
Identifier: 13.3.5.5.2.4
Parent bin: Cell cycle organisation > mitosis and meiosis > meiotic recombination > meiotic crossover > class II interference-insensitive crossover pathway

Genes assigned to this bin (1):
- GWHGASIY039666
